Metabolic network seed_Seed224326_1 of Borreliella burgdorferi (strain ATCC 35210 / DSM 4680 / CIP 102532 / B31) (Borrelia burgdorferi): one group of reactions.

- UDP-2,3-bis[(3R)-3-hydroxymyristoyl]-alpha-D-glucosamine 2,3-bis[(3R)-3-hydroxymyristoyl]-beta-D-glucosaminyl 1-phosphate phosphohydrolase (rxn03130): UDP-2-N,3-O-bis[(3R)-3-hydroxytetradecanoyl]-alpha-D-glucosamine + H2O => UMP + 2 H(+) + 2-N,3-O-bis[(3R)-3-hydroxytetradecanoyl]-alpha-D-glucosaminyl 1-phosphate [cytoplasm]
- ATP phosphohydrolase (rxn00062): ATP + H2O => ADP + H(+) + phosphate [cytoplasm]
- undecaprenyl-diphosphate phosphohydrolase (rxn03901): di-trans,octa-cis-undecaprenyl diphosphate + H2O => all-trans-undecaprenyl phosphate + H(+) + phosphate [cytoplasm]. Genes: peg.642
- 3-Phospho-D-glyceroyl phosphate phosphohydrolase (rxn01103): (2R)-3-phospho-glyceroyl phosphate + H2O => H(+) + (2R)-3-phosphoglycerate + phosphate [cytoplasm]. Genes: peg.1601
- Acetyl phosphate phosphohydrolase (rxn00227): acetyl phosphate + H2O => H(+) + acetate + phosphate [cytoplasm]. Genes: peg.1601

Group: Hydrolases: acting on acid anhydrides (EC 3.6)
